A KEGG organism pathway
Organism: Glycomyces sp. TRM65418 (Prokaryotes > Bacteria > Actinomycetota > Glycomyces)
Derived from the reference map by orthology, which does not show that the pathway is active here.

[Interactions and regulation (reference wiring, genes placed by orthology)]
- Key: -> activation, -| inhibition, => induced expression, =| repressed expression, --- binding, -+- dissociation, ..> indirect effect, -/- lost interaction, ... state change.
- K3N28_19240 [iscS]/K3N28_20095 [iscS] -> K3N28_12795 [TST]/K3N28_17640 [TST]
- K3N28_07470 [moaD]/K3N28_09225 [moaD]/K3N28_16880 [moaD] --- moeZ/K3N28_05625 [moeB]
- K3N28_19240 [iscS]/K3N28_20095 [iscS] -> moeZ/K3N28_05625 [moeB]

[Genes]
- K3N28_19240: aminotransferase class V-fold PLP-dependent enzyme [K04487; EC 2.8.1.7]
- K3N28_20095: cysteine desulfurase [K04487; EC 2.8.1.7]
- K3N28_12795: sulfurtransferase [K01011; EC 2.8.1.1, 2.8.1.2]
- K3N28_17640: sulfurtransferase [K01011; EC 2.8.1.1, 2.8.1.2]
- mnmA (K3N28_20100): tRNA 2-thiouridine(34) synthase MnmA [K00566; EC 2.8.1.13]
- moaA (K3N28_16875): GTP 3',8-cyclase MoaA [K03639; EC 4.1.99.22]
- K3N28_07470: MoaD/ThiS family protein [K03636]
- K3N28_09225: MoaD/ThiS family protein [K03636]
- K3N28_16880: MoaD/ThiS family protein [K03636]
- K3N28_05625: ThiF family adenylyltransferase [K21029; EC 2.7.7.80]
- moeZ (K3N28_07195): adenylyltransferase/sulfurtransferase MoeZ [K21147; EC 2.7.7.80, 2.7.7.-, 2.8.1.11, 2.8.1.-]
- moaC (K3N28_12530): cyclic pyranopterin monophosphate synthase MoaC [K03637; EC 4.6.1.17]
- thiS (K3N28_18235): sulfur carrier protein ThiS [K03154]
- K3N28_07475: cysteine synthase [K21148; EC 2.5.1.113]
- K3N28_07465: M67 family metallopeptidase [K21140; EC 3.13.1.6]

This pathway is Sulfur relay system - Glycomyces sp. TRM65418.
KEGG pathway gly04122
Class: Genetic Information Processing > Folding, sorting and degradation
